One subsystem of 16bestgem Ascophyllum nodosum MALE, a genome-scale metabolic model of Ascophyllum nodosum: 5 reactions and 28 genes.

1. UTP:alpha-D-glucose-1-phosphate uridylyltransferase
   UTP + α-D-glucopyranose 1-phosphate + H+ <=> UDP-α-D-glucose + diphosphate  (cytosol)
   Genes: (A_nodosum_M_contig419_53_3) or (A_nodosum_M_contig2446_2_6) or (A_nodosum_M_contig83_69_1) or (A_nodosum_M_contig161_13_4) or (A_nodosum_M_contig2453_12_1) or (A_nodosum_M_contig3084_1_4 and A_nodosum_M_contig926_2_1 and A_nodosum_M_contig5339_2_1) or (A_nodosum_M_contig17_56_1) or (A_nodosum_M_contig4619_2_1) or (A_nodosum_M_contig3084_1_4 and A_nodosum_M_contig161_13_4 and A_nodosum_M_contig926_2_1 and A_nodosum_M_contig5339_2_1) or (A_nodosum_M_contig313_51_3) or (A_nodosum_M_contig1036_40_1)

2. ATP:D-glucose 6-phosphotransferase
   D-glucopyranose + ATP => D-glucopyranose 6-phosphate + ADP + H+  (cytosol)
   Genes: (A_nodosum_M_contig92_11_1) or (A_nodosum_M_contig653_23_1) or (A_nodosum_M_contig39_34_1) or (A_nodosum_M_contig1860_15_1) or (A_nodosum_M_contig3313_3_1 and A_nodosum_M_contig3313_2_1 and A_nodosum_M_contig995_11_4) or (A_nodosum_M_contig3313_2_1) or (A_nodosum_M_contig332_37_1)

3. alpha-D-Glucose 1-phosphate 1,6-phosphomutase
   α-D-glucopyranose 1-phosphate <=> D-glucopyranose 6-phosphate  (cytosol)
   Genes: (A_nodosum_M_contig578_41_2) or (A_nodosum_M_contig2446_2_6) or (A_nodosum_M_contig552_38_2) or (A_nodosum_M_contig183_21_4) or (A_nodosum_M_contig75_104_2)

4. beta-D-Glucose 6-phosphate ketol-isomerase
   α-D-glucose 6-phosphate <=> β-D-fructofuranose 6-phosphate  (cytosol)
   Genes: (A_nodosum_M_contig937_7_2) or (A_nodosum_M_contig136_22_3) or (A_nodosum_M_contig531_23_3) or (A_nodosum_M_contig937_7_2 and A_nodosum_M_contig136_22_3) or (A_nodosum_M_contig183_21_4)

5. RXN-14354
   a plant soluble heteroglycan + D-glucopyranose <=> a plant soluble heteroglycan + maltose  (cytosol)
   Genes: A_nodosum_M_contig3453_2_1

Genes: A_nodosum_M_contig419_53_3, A_nodosum_M_contig2446_2_6, A_nodosum_M_contig83_69_1, A_nodosum_M_contig161_13_4, A_nodosum_M_contig2453_12_1, A_nodosum_M_contig3084_1_4, A_nodosum_M_contig926_2_1, A_nodosum_M_contig5339_2_1, A_nodosum_M_contig17_56_1, A_nodosum_M_contig4619_2_1, A_nodosum_M_contig313_51_3, A_nodosum_M_contig1036_40_1, A_nodosum_M_contig92_11_1, A_nodosum_M_contig653_23_1, A_nodosum_M_contig39_34_1, A_nodosum_M_contig1860_15_1, A_nodosum_M_contig3313_3_1, A_nodosum_M_contig3313_2_1, A_nodosum_M_contig995_11_4, A_nodosum_M_contig332_37_1, A_nodosum_M_contig937_7_2, A_nodosum_M_contig136_22_3, A_nodosum_M_contig531_23_3, A_nodosum_M_contig183_21_4, A_nodosum_M_contig578_41_2, A_nodosum_M_contig552_38_2, A_nodosum_M_contig75_104_2, A_nodosum_M_contig3453_2_1

Subsystem: sucrose biosynthesis II